Adenosylcobalamin biosynthesis in Catenaria anguillulae PL171

Class: Cofactor biosynthesis. Proteins placed by automatic annotation (unreviewed entries).

Sub-pathway: adenosylcobalamin from cob(II)yrinate a,c-diamide
Step 7 of 7: adenosylcobinamide-GDP ribazoletransferase (EC 2.7.8.26). Genes: BCR44DRAFT_128982 (A0A1Y2HKH6)
  alpha-ribazole 5'-phosphate + adenosylcob(III)inamide-GDP = adenosylcob(III)alamin 5'-phosphate + GMP + H(+) [RHEA:23560]
  alpha-ribazole + adenosylcob(III)inamide-GDP = adenosylcob(III)alamin + GMP + H(+) [RHEA:16049]
